A KEGG organism pathway
Organism: Pediococcus pentosaceus ATCC 25745 (Prokaryotes > Bacteria > Bacilli > Pediococcus)
Derived from the reference map by orthology, which does not show that the pathway is active here.

[Reaction sequence 1]
(1) 5-(2-Hydroxyethyl)-4-methylthiazole => 4-Methyl-5-(2-phosphooxyethyl)thiazole. ATP + 5-(2-Hydroxyethyl)-4-methylthiazole <=> ADP + 4-Methyl-5-(2-phosphooxyethyl)thiazole (R04448, EC 2.7.1.50). Catalysed by hydroxyethylthiazole kinase: PEPE_0558.
(2) New starting compound: 4-Amino-5-hydroxymethyl-2-methylpyrimidine => 4-Amino-2-methyl-5-(phosphooxymethyl)pyrimidine. ATP + 4-Amino-5-hydroxymethyl-2-methylpyrimidine <=> ADP + 4-Amino-2-methyl-5-(phosphooxymethyl)pyrimidine (R03471, EC 2.7.1.49). Catalysed by hydroxymethylpyrimidine/phosphomethylpyrimidine kinase: PEPE_0559, PEPE_0228.
(3) 4-Amino-2-methyl-5-(phosphooxymethyl)pyrimidine => 4-Amino-5-hydroxymethyl-2-methylpyrimidine diphosphate. ATP + 4-Amino-2-methyl-5-(phosphooxymethyl)pyrimidine <=> ADP + 4-Amino-5-hydroxymethyl-2-methylpyrimidine diphosphate (R04509, EC 2.7.4.7). Catalysed by hydroxymethylpyrimidine/phosphomethylpyrimidine kinase: PEPE_0559, PEPE_0228.
(4) 4-Amino-5-hydroxymethyl-2-methylpyrimidine diphosphate + 4-Methyl-5-(2-phosphooxyethyl)thiazole => Thiamin monophosphate. 4-Amino-5-hydroxymethyl-2-methylpyrimidine diphosphate + 4-Methyl-5-(2-phosphooxyethyl)thiazole <=> Diphosphate + Thiamin monophosphate (R03223, EC 2.5.1.3). Catalysed by thiamine-phosphate pyrophosphorylase: PEPE_0560.

[Further reactions]
* Adenylyl-[sulfur-carrier protein] => Thiocarboxy-[sulfur-carrier protein]. [Enzyme]-S-sulfanylcysteine + Adenylyl-[sulfur-carrier protein] + Reduced acceptor <=> AMP + Thiocarboxy-[sulfur-carrier protein] + [Enzyme]-cysteine + Acceptor (R07461, EC 2.8.1.4). Catalysed by tRNA uracil 4-sulfurtransferase: PEPE_1293.
* 4-Amino-5-hydroxymethyl-2-methylpyrimidine diphosphate + 2-(2-Carboxy-4-methylthiazol-5-yl)ethyl phosphate => Thiamin monophosphate. 4-Amino-5-hydroxymethyl-2-methylpyrimidine diphosphate + 2-(2-Carboxy-4-methylthiazol-5-yl)ethyl phosphate <=> Thiamin monophosphate + Diphosphate + CO2 (R10712, EC 2.5.1.3). Catalysed by thiamine-phosphate pyrophosphorylase: PEPE_0560.
* Thiamin monophosphate => Thiamine. Thiamin monophosphate + H2O <=> Thiamine + Orthophosphate (R02135, EC 3.1.3.100). Catalysed by ribosome biogenesis GTPase / thiamine phosphate phosphatase: PEPE_0833.
* Thiamine => Thiamin diphosphate. ATP + Thiamine <=> AMP + Thiamin diphosphate (R00619, EC 2.7.6.2). Catalysed by thiamine pyrophosphokinase: PEPE_0835.
* Thiamin diphosphate => Thiamin monophosphate. Thiamin diphosphate + H2O <=> Thiamin monophosphate + Orthophosphate (R00615, EC 3.6.1.-). Catalysed by ribosome biogenesis GTPase / thiamine phosphate phosphatase: PEPE_0833.
* Thiamin diphosphate => Thiamin triphosphate. Thiamin diphosphate + ADP <=> Thiamin triphosphate + AMP (R11319, EC 2.7.4.3). Catalysed by adenylate kinase: PEPE_1397.
* Thiamine => 4-Amino-5-hydroxymethyl-2-methylpyrimidine + 5-(2-Hydroxyethyl)-4-methylthiazole. Thiamine + H2O <=> 4-Amino-5-hydroxymethyl-2-methylpyrimidine + 5-(2-Hydroxyethyl)-4-methylthiazole + H+ (R02133, EC 3.5.99.2). Catalysed by thiaminase (transcriptional activator TenA): PEPE_0561.
* 4-Amino-5-aminomethyl-2-methylpyrimidine => 4-Amino-5-hydroxymethyl-2-methylpyrimidine. 4-Amino-5-aminomethyl-2-methylpyrimidine + H2O <=> 4-Amino-5-hydroxymethyl-2-methylpyrimidine + Ammonia (R09993, EC 3.5.99.2). Catalysed by thiaminase (transcriptional activator TenA): PEPE_0561.
* [Enzyme]-cysteine + L-Cysteine => [Enzyme]-S-sulfanylcysteine. [Enzyme]-cysteine + L-Cysteine <=> [Enzyme]-S-sulfanylcysteine + L-Alanine (R07460, EC 2.8.1.7). Catalysed by cysteine desulfurase: PEPE_1174, PEPE_1294.

This pathway is Thiamine metabolism - Pediococcus pentosaceus ATCC 25745.
KEGG pathway ppe00730
Class: Metabolism > Metabolism of cofactors and vitamins

[Modules complete in this genome]
* Thiamine salvage pathway, HMP/HET => TMP (M00899)
